Organism: Blastochloris sulfoviridis. Proteins placed by automatic annotation (unreviewed entries).

Member: glycerol-3-phosphate dehydrogenase [NAD(P)(+)] (EC 1.1.1.94); glycerol-3-phosphate dehydrogenase (NAD(+)) (EC 1.1.1.8). Genes: gpsA (F1193_01150, A0A5M6I5E8)
  sn-glycerol 3-phosphate + NAD(+) = dihydroxyacetone phosphate + NADH + H(+) [RHEA:11092]
  sn-glycerol 3-phosphate + NADP(+) = dihydroxyacetone phosphate + NADPH + H(+) [RHEA:11096]

Pathway: glycerophospholipid metabolism (membrane lipid metabolism) in Blastochloris sulfoviridis.
